Glycogen metabolism in Ascaris suum

Class: Glycan biosynthesis. Proteins placed by automatic annotation (unreviewed entries).

Other members. Genes: F1KRX9, F1KS47
